Hydrolases: acting on carbon-nitrogen bonds, other than peptide bonds (EC 3.5) in the metabolic network rhea_PLAF7 of Plasmodium falciparum (isolate 3D7)

- glutaminase: L-glutamine + H2O <=> NH4(+) + L-glutamate [generic compartment 1]. Genes: PDX2. EC 3.5.1.2, 4.3.3.6
- S-methyl-5'-thioadenosine deaminase: S-methyl-5'-thioadenosine + H(+) + H2O <=> S-methyl-5'-thioinosine + NH4(+) [generic compartment 1]. Genes: ADA. EC 3.5.4.31
- adenosine deaminase: inosine + NH4(+) <=> adenosine + H(+) + H2O [generic compartment 1]. Genes: ADA. EC 3.5.4.4
- arginase: urea + L-ornithine <=> L-arginine + H2O [generic compartment 1]. Genes: PF3D7_0906500. EC 3.5.3.1
